Pathway: beta-Alanine metabolism - Yinghuangia sp. ASG 101
KEGG pathway yia00410
Organism: Yinghuangia sp. ASG 101 (Prokaryotes > Bacteria > Actinomycetota > Yinghuangia)
Genes are placed on KEGG's reference pathway by orthology. The organism may not use every step.
Class: Metabolism > Metabolism of other amino acids

[Reactions]
Propenoyl-CoA <=> 3-Hydroxypropionyl-CoA. 3-Hydroxypropionyl-CoA <=> Propenoyl-CoA + H2O (R03045, EC 4.2.1.17). Catalysed by enoyl-CoA hydratase: LO772_33955, LO772_04445, LO772_03820, LO772_11765, LO772_02170.
3-Oxopropanoate => Acetyl-CoA. 3-Oxopropanoate + CoA + NAD+ <=> Acetyl-CoA + CO2 + NADH + H+ (R00705, EC 1.2.1.18, 1.2.1.27). Catalysed by malonate-semialdehyde dehydrogenase (acetylating) / methylmalonate-semialdehyde dehydrogenase: LO772_23675, LO772_33935.
3-Oxopropanoate => Acetyl-CoA. 3-Oxopropanoate + CoA + NADP+ <=> Acetyl-CoA + CO2 + NADPH + H+ (R00706, EC 1.2.1.18). Catalysed by malonate-semialdehyde dehydrogenase (acetylating) / methylmalonate-semialdehyde dehydrogenase: LO772_23675, LO772_33935.
beta-Alanine <=> 3-Oxopropanoate. beta-Alanine + 2-Oxoglutarate <=> 3-Oxopropanoate + L-Glutamate (R00908, EC 2.6.1.19, 2.6.1.55). Catalysed by 4-aminobutyrate aminotransferase / (S)-3-amino-2-methylpropionate transaminase / 5-aminovalerate transaminase: gabT (LO772_23690); taurine---2-oxoglutarate transaminase: LO772_16905.
beta-Alanine => Pantothenate. ATP + (R)-Pantoate + beta-Alanine <=> AMP + Diphosphate + Pantothenate (R02473, EC 6.3.2.1). Catalysed by pantoate--beta-alanine ligase: panC (LO772_19735).
L-Aspartate => beta-Alanine. L-Aspartate <=> beta-Alanine + CO2 (R00489, EC 4.1.1.11, 4.1.1.15). Catalysed by aspartate 1-decarboxylase: LO772_29045; glutamate decarboxylase: LO772_28630.
5,6-Dihydrouracil <=> 3-Ureidopropionate. 5,6-Dihydrouracil + H2O <=> 3-Ureidopropionate (R02269, EC 3.5.2.2). Catalysed by dihydropyrimidinase: hydA (LO772_04510).
3-Ureidopropionate <=> beta-Alanine. 3-Ureidopropionate + H2O <=> beta-Alanine + CO2 + Ammonia (R00905, EC 3.5.1.6). Catalysed by beta-ureidopropionase: LO772_04505; beta-ureidopropionase / N-carbamoyl-L-amino-acid hydrolase: LO772_13040.
3-Aminopropanal => beta-Alanine. 3-Aminopropanal + NAD+ + H2O <=> beta-Alanine + NADH + H+ (R00904, EC 1.2.1.3). Catalysed by aldehyde dehydrogenase (NAD+): LO772_25925, LO772_30015, LO772_30045, LO772_31035, LO772_34015, LO772_01695, LO772_02195, LO772_02205, LO772_03505, LO772_06075, LO772_06335, LO772_10795, LO772_13200.
4-Aminobutyraldehyde => 4-Aminobutanoate. 4-Aminobutyraldehyde + NAD+ + H2O <=> 4-Aminobutanoate + NADH + H+ (R02549, EC 1.2.1.3). Catalysed by aldehyde dehydrogenase (NAD+): LO772_25925, LO772_30015, LO772_30045, LO772_31035, LO772_34015, LO772_01695, LO772_02195, LO772_02205, LO772_03505, LO772_06075, LO772_06335, LO772_10795, LO772_13200.

[Compounds on the reference map, across all species]
Acetyl-CoA; L-Aspartate; Malonyl-CoA; beta-Alanine; Propanoyl-CoA; Uracil; L-Histidine; 3-Oxopropanoate; Spermidine; 4-Aminobutanoate; Malonate; Carnosine; 5,6-Dihydrouracil; 4-Aminobutyraldehyde; Spermine; Propynoate; Pantothenate; Propenoyl-CoA; 1,3-Diaminopropane; 3-Hydroxypropanoate; N-Acetyl-beta-alanine; beta-Alanyl-N(pi)-methyl-L-histidine; beta-Alanyl-CoA; 3-Ureidopropionate; D-4'-Phosphopantothenate; Quinolinate; beta-Alanyl-L-arginine; beta-Alanyl-L-lysine; 3-Aminopropanal; 3-Hydroxypropionyl-CoA; beta-Nitropropanoate; 3-Aminopropiononitrile

[Related pathways]
Fatty acid biosynthesis; Pyrimidine metabolism; Alanine, aspartate and glutamate metabolism; Arginine and proline metabolism; Cyanoamino acid metabolism; Propanoate metabolism; Pantothenate and CoA biosynthesis
